Organism: Avicennia marina
Source: MapMan bin assignment (PLAZA 5.0)

AMP deaminase activities (4):
MSTRG.7834, MSTRG.15974, MSTRG.26820, MSTRG.10210

IMP dehydrogenase (1):
MSTRG.7084

Synthetase (1):
MSTRG.11981

MapMan bin: Nucleotide metabolism > purines > GMP biosynthesis
Identifier: 6.1.2
Parent bin: Nucleotide metabolism > purines
Child terms with annotated genes: Nucleotide metabolism > purines > GMP biosynthesis > AMP deaminase activities (4); Nucleotide metabolism > purines > GMP biosynthesis > IMP dehydrogenase (IMPDH) (1); Nucleotide metabolism > purines > GMP biosynthesis > GMP synthetase (GMPS) (1)
